Target: Dnaaf5
Organism: Mus musculus (translated from human by orthology)
Identifier: B9EJR8
Protein name: Dynein axonemal assembly factor 5

Regulation collected from pathway and interaction resources:
1. Binding partners, no direction known: Fez1 [HPRD, SPIKE; PMID 16169070, 17145710]; Zbtb16 [HPRD, SPIKE; PMID 16169070]